Organism: Beta vulgaris
Source: MapMan bin assignment (PLAZA 5.0)

Methyltransferase (1):
EL10Ac2g03651

MapMan bin: RNA processing > organelle machinery > RNA modification > rRNA methylation
Identifier: 16.11.3.2
Parent bin: RNA processing > organelle machinery > RNA modification
Child terms with annotated genes: RNA processing > organelle machinery > RNA modification > rRNA methylation > rRNA methyltransferase (CMAL) (1)
